Arginine and proline metabolism in Anaerovibrio lipolyticus DSM 3074
Subsystem of EMBL GEMs Anaerovibrio lipolyticus DSM 3074, a genome-scale metabolic model of Anaerovibrio lipolyticus DSM 3074. It holds 27 reactions and 25 genes.
The model file names no subsystems; reactions are grouped by the subsystem or pathway that their identifiers have in BiGG, VMH, KEGG or MetaCyc, so a group may be only a fragment of its pathway.

reaction | equation | compartment | EC | gene rule | PMID
Adenosylmethionine decarboxylase | S-Adenosyl-L-methionine + H+ -> S-Adenosylmethioninamine + CO2 | cytosol | 4.1.1.50 | WP_027396147.1 or WP_039206028.1 | -
Spermidine synthase | S-Adenosylmethioninamine + Putrescine -> 5-Methylthioadenosine + H+ + Spermidine | cytosol | 2.5.1.16 | WP_080326305.1 | -
Methylthioadenosine nucleosidase | 5-Methylthioadenosine + H2O -> 5-Methylthio-D-ribose + Adenine | cytosol | 3.2.2.9 | WP_080325595.1 or WP_080326002.1 | -
5  methylthioadenosine phosphorylase | 5-Methylthioadenosine + Phosphate -> Adenine + 5-Methylthio-5-deoxy-D-ribose 1-phosphate | cytosol | 2.4.2.28 | WP_027397118.1 | -
5-methylthioribose-1-phosphate isomerase | 5-Methylthio-5-deoxy-D-ribose 1-phosphate <-> 5-Methylthio-5-deoxy-D-ribulose 1-phosphate | cytosol | 5.3.1.23 | WP_080326030.1 | -
5-Methylthio-5-deoxy-D-ribulose 1-phosphate dehydratase | 5-Methylthio-5-deoxy-D-ribulose 1-phosphate -> H2O + 2,3-diketo-5-methylthio-1-phosphopentane | cytosol | 4.2.1.109 | - | -
2 3 diketo 5 methylthio 1 phosphopentane degradation reaction | 3 H2O + 2,3-diketo-5-methylthio-1-phosphopentane -> Formate + 6 H+ + Phosphate + 2-keto-4-methylthiobutyrate | cytosol | - | - | -
2-keto-4-methylthiobutyrate transamination | L-Glutamate + 2-keto-4-methylthiobutyrate -> 2-Oxoglutarate + L-Methionine | cytosol | 2.6.1.5, 2.6.1.57 | WP_080325290.1 | -
4-aminobutyrate transaminase | 4-Aminobutanoate + 2-Oxoglutarate -> L-Glutamate + Succinic semialdehyde | cytosol | 2.6.1.19 | WP_052211715.1 or WP_080325946.1 | -
N-acetylglutamate synthase | Acetyl-CoA + L-Glutamate -> N-Acetyl-L-glutamate + CoA + H+ | cytosol | 2.3.1.1 | WP_027396941.1 or WP_039205913.1 | -
Acetylglutamate kinase | N-Acetyl-L-glutamate + ATP -> N-Acetyl-L-glutamyl 5-phosphate + ADP | cytosol | 2.7.2.8 | WP_039205942.1 | -
N-acetyl-g-glutamyl-phosphate reductase | N-Acetyl-L-glutamate 5-semialdehyde + NADP+ + Phosphate <-> N-Acetyl-L-glutamyl 5-phosphate + H+ + NADPH | cytosol | 1.2.1.38 | WP_080325317.1 | -
Acetylornithine transaminase | N2-Acetyl-L-ornithine + 2-Oxoglutarate <-> N-Acetyl-L-glutamate 5-semialdehyde + L-Glutamate | cytosol | 2.6.1.11 | WP_052211715.1 | -
N-acetylornithine deacetylase | N-Acetyl-L-glutamate 5-semialdehyde + H2O -> Acetate + L-Glutamate 5-semialdehyde | cytosol | - | - | -
L-glutamate 5-semialdehyde dehydratase (spontaneous) | L-Glutamate 5-semialdehyde -> 1-Pyrroline-5-carboxylate + H+ + H2O | cytosol | - | none (spontaneous) | -
Pyrroline-5-carboxylate reductase | 1-Pyrroline-5-carboxylate + 2 H+ + NADPH -> NADP+ + L-Proline | cytosol | 1.5.1.2 | WP_080325861.1 | -
Pyrroline-5-carboxylate reductase(nadh) | 1-Pyrroline-5-carboxylate + 2 H+ + NADH -> NAD+ + L-Proline | cytosol | 1.5.99.8 | WP_080325861.1 | -
Glutamate 5-kinase | ATP + L-Glutamate -> ADP + L-Glutamate 5-phosphate | cytosol | 2.7.2.11 | WP_039206622.1 | -
Glutamate-5-semialdehyde dehydrogenase | L-Glutamate 5-phosphate + H+ + NADPH -> L-Glutamate 5-semialdehyde + NADP+ + Phosphate | cytosol | 1.2.1.41 | WP_080325958.1 | -
Ornithine transaminase | 2-Oxoglutarate + Ornithine -> L-Glutamate + L-Glutamate 5-semialdehyde | cytosol | 2.6.1.13 | WP_052211715.1 | -
Carbamoyl-phosphate synthase (glutamine-hydrolysing) | 2 ATP + L-Glutamine + H2O + Bicarbonate -> 2 ADP + Carbamoyl phosphate + L-Glutamate + 2 H+ + Phosphate | cytosol | 6.3.5.5 | WP_039209160.1 and WP_080325894.1 | -
Ornithine carbamoyltransferase | Carbamoyl phosphate + Ornithine <-> L-Citrulline + H+ + Phosphate | cytosol | 2.1.3.3 | WP_039205914.1 | -
Argininosuccinate synthase | L-Aspartate + ATP + L-Citrulline -> AMP + N(omega)-(L-Arginino)succinate + H+ + Diphosphate | cytosol | 6.3.4.5 | WP_037329691.1 | -
Argininosuccinate lyase | N(omega)-(L-Arginino)succinate <-> L-Arginine + Fumarate | cytosol | 4.3.2.1 | WP_080325316.1 | -
Arginine decarboxylase | L-Arginine + H+ -> Agmatine + CO2 | cytosol | 4.1.1.19 | WP_027396146.1 | -
Agmatinase | Agmatine + H2O -> Putrescine + Urea | cytosol | 3.5.3.11 | WP_080326306.1 | -
Ornithine Decarboxylase | H+ + Ornithine -> CO2 + Putrescine | cytosol | 4.1.1.17 | WP_027396146.1 or WP_080325904.1 | -

Genes: WP_052211715.1, WP_080325946.1, WP_039205942.1, WP_027396941.1, WP_039205913.1, WP_027396147.1, WP_039206028.1, WP_080326306.1, WP_080325317.1, WP_027396146.1, WP_080325316.1, WP_037329691.1, WP_039209160.1, WP_080325894.1, WP_080325958.1, WP_039206622.1, WP_080325595.1, WP_080326002.1, WP_027397118.1, WP_080326030.1, WP_039205914.1, WP_080325904.1, WP_080325861.1, WP_080326305.1, WP_080325290.1